# 2-Oxoglutarate Decarboxylation to Succinyl-CoA (SMP0331105, PW336802)

Organism: Providencia rettgeri DSM 1131
Category: Metabolite Pathway / Metabolic
Propagated by homology from SMP0002120

## Description
2-oxoglutarate dehydrogenase complex is consisted of oxoglutarate decarboxylase, dihydrolipoyl succinyltransferase and dihydrolipoyl dehydrogenase), which is a rate-limiting enzyme of the citric acid cycle (TCA cycle) in prokaryote. The reaction that catalyzed by 2-oxoglutarate dehydrogenase complex can be generalized as 2-oxoglutarate + coenzyme A + NAD+ → succinyl-CoA + CO2 + NADH. During the OGDHC reaction cycle, 2-oxoglutarate is bound and decarboxylated by E1(o), a thiamin-diphosphate cofactor containing enzyme. The succinyl group is transferred to the lipoyl domain of E2(o) where it is carried to the active site and transferred to coenzyme A, forming succinyl-CoA. During this transfer the lipoyl group is reduced to dihydrolipoyl. The succinyl-CoA is released and the lipoyl domain of E2(o) is oxidized by E3 via transfer of protons to NAD, forming NADH and regenerating the lipoyl group back to lipoyllysine for another cycle. Under aerobic growth conditions the OGDHC not only catalyzes a key reaction in the TCA cycle, it also provides succinyl-CoA for methionine and lysine biosynthesis, the latter pathway also leading to peptidoglycan biosynthesis. The synthesis of the OGDHC is repressed by anaerobiosis and is also subject to glucose repression. It is induced by aerobic growth on acetate. (EcoCyc)

## Compounds and other labels in the diagram
a [2-oxoglutarate dehydrogenase E2 protein] N6-dihydrolipoyl-L-lysine; a [2-oxoglutarate dehydrogenase E2 protein] N6-lipoyl-L-lysine; a [2-oxoglutarate dehydrogenase E2 protein] N6-S-succinyldihydrolipoyl-L-lysine; Carbon dioxide; Coenzyme A; Disulfide ; Hydrogen Ion; NAD; NADH; Oxoglutaric acid; Pyridine; Succinyl-CoA